A KEGG organism pathway
Organism: Pseudomonas citronellolis (Prokaryotes > Bacteria > other Gammaproteobacteria > Pseudomonas)
Projected from a reference pathway through KEGG orthologs, so not all of it need apply to this organism.

Reactions
  L-4-Hydroxyphenylglycine + L-Arginine + L-Serine => Nocardicin G. 5 ATP + 3 L-4-Hydroxyphenylglycine + L-Arginine + L-Serine + H2O <=> 5 AMP + 5 Diphosphate + Nocardicin G + L-4-Hydroxyphenylglycyl-L-arginine (R10880). Catalysed by MbtH protein: PcP3B5_31180.
  L-Aspartate => 4-Phospho-L-aspartate. ATP + L-Aspartate <=> ADP + 4-Phospho-L-aspartate (R00480, EC 2.7.2.4). Catalysed by aspartate kinase: ask (PcP3B5_15800).
  Sulfate => Adenylyl sulfate. ATP + Sulfate <=> Diphosphate + Adenylyl sulfate (R00529, EC 2.7.7.4). Catalysed by bifunctional enzyme CysN/CysC: cysNC (PcP3B5_11880); sulfate adenylyltransferase subunit 2: cysD (PcP3B5_11860).
  Pyruvate + L-Aspartate 4-semialdehyde => (2S,4S)-4-Hydroxy-2,3,4,5-tetrahydrodipicolinate. L-Aspartate 4-semialdehyde + Pyruvate <=> (2S,4S)-4-Hydroxy-2,3,4,5-tetrahydrodipicolinate + H2O (R10147, EC 4.3.3.7). Catalysed by 4-hydroxy-tetrahydrodipicolinate synthase: dapA_2 (PcP3B5_28660), araD (PcP3B5_31780), dapA_3 (PcP3B5_34560), dapA_4 (PcP3B5_46960), dapA_5 (PcP3B5_49720).
  (2S,4S)-4-Hydroxy-2,3,4,5-tetrahydrodipicolinate => 2,3,4,5-Tetrahydrodipicolinate. 2,3,4,5-Tetrahydrodipicolinate + NAD+ + H2O <=> (2S,4S)-4-Hydroxy-2,3,4,5-tetrahydrodipicolinate + NADH + H+ (R04198, EC 1.17.1.8). Catalysed by 4-hydroxy-tetrahydrodipicolinate reductase: dapB (PcP3B5_54350).
  (2S,4S)-4-Hydroxy-2,3,4,5-tetrahydrodipicolinate => 2,3,4,5-Tetrahydrodipicolinate. 2,3,4,5-Tetrahydrodipicolinate + NADP+ + H2O <=> (2S,4S)-4-Hydroxy-2,3,4,5-tetrahydrodipicolinate + NADPH + H+ (R04199, EC 1.17.1.8). Catalysed by 4-hydroxy-tetrahydrodipicolinate reductase: dapB.

Other genes on the map
  asd (PcP3B5_17760): Aspartate-semialdehyde dehydrogenase [K00133; EC 1.2.1.11]

The pathway described above: Monobactam biosynthesis - Pseudomonas citronellolis
KEGG pathway pcq00261
Class: Metabolism > Biosynthesis of other secondary metabolites

Monobactams are beta-lactam antibiotics containing a monocyclic beta-lactam nucleus, which is structurally different from penicillin and cephalosporin core structures with another fused ring. This diagram shows biosynthesis of nocardicin A, a naturally occurring monobactam, via the pentapeptide formed by condensation of L-4-hydroxyphenylglycine (L-pHPG), L-arginine and L-serine. Other naturally occurring monobactams are also shown but the biosynthetic pathway is not yet fully characterized. Sulfazecin and other 3-aminomonobactamic acid derivatives are derived from serine or threonine, and tabtoxinine-beta-lactam is a phytotoxin. Aztreonam, a synthetic monobactam originally isolated as SQ 26,180 from Chromobacterium violaceum, is the first clinically used monobactam.
